Lipoprotein biosynthesis (N-acyl transfer) in Fundidesulfovibrio magnetotacticus

Class: Protein modification. Proteins placed by automatic annotation (unreviewed entries).

Member: apolipoprotein N-acyltransferase (EC 2.3.1.269). Genes: lnt (NNJEOMEG_03013, A0A6V8M427)
  N-terminal S-1,2-diacyl-sn-glyceryl-L-cysteinyl-[lipoprotein] + a glycerophospholipid = N-acyl-S-1,2-diacyl-sn-glyceryl-L-cysteinyl-[lipoprotein] + a 2-acyl-sn-glycero-3-phospholipid + H(+) [RHEA:48228]
